One subsystem of ecModel_batch_curated (Yeast-Species-GEMs, ec_Tetrapisispora_blattae_GEM), a genome-scale metabolic model of Henningerozyma blattae: 10 reactions and 3 genes.

- 3-aminopropanal + H2O + NAD → beta-alanine + 2 H+ + NADH in the cytoplasm. aldehyde dehydrogenase (3-aminopropanal, NAD) (EC 1.2.1.3), encoded by I2H8M2_TETBL.
- acetaldehyde + H2O + NADP(+) → acetate + 2 H+ + NADPH in the cytoplasm. aldehyde dehydrogenase (acetaldehyde, NADP) (EC 1.2.1.4), encoded by I2H5S2_TETBL.
- acetaldehyde + H2O + NAD → acetate + 2 H+ + NADH in the mitochondrion. aldehyde dehydrogenase (acetylaldehyde, NAD) (EC 1.2.1.5), encoded by I2H5S2_TETBL.
- acetaldehyde + H2O + NADP(+) → acetate + 2 H+ + NADPH in the mitochondrion. aldehyde dehydrogenase (acetylaldehyde, NADP) (EC 1.2.1.5), encoded by I2H5S2_TETBL.
- H2O + indol-3-ylacetaldehyde + NAD → 2 H+ + indole-3-acetate + NADH in the mitochondrion. aldehyde dehydrogenase (indole-3-acetaldehyde, NAD) (EC 1.2.1.5), encoded by I2H5S2_TETBL.
- H2O + indol-3-ylacetaldehyde + NADP(+) → 2 H+ + indole-3-acetate + NADPH in the cytoplasm. aldehyde dehydrogenase (indole-3-acetaldehyde, NADP) (EC 1.2.1.4), encoded by I2H5S2_TETBL.
- H2O + indol-3-ylacetaldehyde + NADP(+) → 2 H+ + indole-3-acetate + NADPH in the mitochondrion. aldehyde dehydrogenase (indole-3-acetaldehyde, NADP) (EC 1.2.1.5), encoded by I2H5S2_TETBL.
- 4-aminobutanal + H2O + NAD → gamma-aminobutyrate + 2 H+ + NADH in the mitochondrion. Aminobutyraldehyde dehydrogenase (EC 1.2.1.5), encoded by I2H5S2_TETBL.
- acetaldehyde + H2O + NAD → acetate + H+ + NADH in the cytoplasm. acetaldehyde dehydrogenase (EC 1.2.1.3), encoded by I2H8M2_TETBL or I2H5S2_TETBL.
- 1-(5-phospho-D-ribosyl)-5-[(5-phospho-D-ribosylamino)methylideneamino]imidazole-4-carboxamide + 8.6806e-06 prot_I2H9U7 → 5-[(5-phospho-1-deoxy-D-ribulos-1-ylamino)methylideneamino]-1-(5-phospho-D-ribosyl)imidazole-4-carboxamide in the cytoplasm. 1-(5-phosphoribosyl)-5-[(5-phosphoribosylamino)methylideneamino)imidazole-4-carboxamide isomerase (No1), encoded by I2H9U7_TETBL.

Genes: I2H8M2_TETBL, I2H5S2_TETBL, I2H9U7_TETBL

Subsystem: Histidine metabolism